FMN biosynthesis in Defluviicoccus vanus

Class: Cofactor biosynthesis. Proteins placed by automatic annotation (unreviewed entries).

Sub-pathway: FMN from riboflavin (ATP route)
Step 1 of 1: riboflavin kinase (EC 2.7.1.26); FAD synthase (EC 2.7.7.2). Genes: HQ394_08640 (A0A7H1N0Y4)
  riboflavin + ATP = FMN + ADP + H(+) [RHEA:14357]
  FMN + ATP + H(+) = FAD + diphosphate [RHEA:17237]
